Citric acid cycle in Bacillus licheniformis ERR2221106
Subsystem of AGORA2 Bacillus licheniformis ERR2221106, a genome-scale metabolic model of Bacillus licheniformis ERR2221106, version 2.01. It holds 20 reactions and 16 genes.

1. aconitase (half-reaction A, Citrate hydro-lyase), EC 4.2.1.3
   Citrate ⇌ cis-Aconitate + H2O  (cytosol)
   Genes: ERR2221106.contigs.RAST.CDS.324 and ERR2221106.contigs.RAST.CDS.324
   MetaNetX MNXR443

2. aconitase (half-reaction B, Isocitrate hydro-lyase), EC 4.2.1.3
   cis-Aconitate + H2O ⇌ Isocitrate  (cytosol)
   Genes: ERR2221106.contigs.RAST.CDS.324 and ERR2221106.contigs.RAST.CDS.324
   MetaNetX MNXR30609

3. isocitrate dehydrogenase NAD irreversible
   Isocitrate + NAD+ → 2-Oxoglutarate + CO2 + NADH  (cytosol)

4. isocitrate dehydrogenase (NADP), EC 1.1.1.42
   Isocitrate + NADP+ ⇌ 2-Oxoglutarate + CO2 + NADPH  (cytosol)

5. 2-oxoglutarate dehydrogenase, EC 1.2.4.2
   2-Oxoglutarate + H+ + Thiamine diphosphate → 3-Carboxy-1-hydroxypropyl-ThPP + CO2  (cytosol)
   Genes: ERR2221106.contigs.RAST.CDS.1577
   MetaNetX MNXR70375

6. 3-Carboxy-1-hydroxypropyl-ThPP:lipoamide, EC 1.2.4.2
   3-Carboxy-1-hydroxypropyl-ThPP + lipoamide ⇌ S-Succinyldihydrolipoamide + Thiamine diphosphate  (cytosol)
   Genes: ERR2221106.contigs.RAST.CDS.1577
   MetaNetX MNXR79613

7. Isocitrate lyase, EC 4.1.3.1
   Isocitrate → glyoxylate + Succinate  (cytosol)
   Genes: ERR2221106.contigs.RAST.CDS.2753
   MetaNetX MNXR31733

8. succinate dehydrogenase, EC 1.3.5.2
   FAD + Succinate ⇌ FADH2 + Fumarate  (cytosol)
   Genes: ERR2221106.contigs.RAST.CDS.4272 and ERR2221106.contigs.RAST.CDS.4273 and ERR2221106.contigs.RAST.CDS.4271
   MetaNetX MNXR82874

9. fumarate reductase, EC 1.3.99.1
   Fumarate + Menaquinol 8 → Menaquinone 8 + Succinate  (cytosol)
   Genes: ERR2221106.contigs.RAST.CDS.4272 or unknown genes and ERR2221106.contigs.RAST.CDS.4273 and unknown genes or (ERR2221106.contigs.RAST.CDS.4271 and ERR2221106.contigs.RAST.CDS.4272)
   MetaNetX MNXR26704

10. succinate dehydrogenase (irreversible), EC 1.3.5.2
   Ubiquinone-8 + Succinate → Fumarate + Ubiquinol-8  (cytosol)
   Genes: ERR2221106.contigs.RAST.CDS.4272 or (unknown gene and ERR2221106.contigs.RAST.CDS.4273 and unknown genes or (ERR2221106.contigs.RAST.CDS.4272 and ERR2221106.contigs.RAST.CDS.4271)
   MetaNetX MNXR69008

11. fumarate reductase, EC 1.3.99.1
   2-Demethylmenaquinol 8 + Fumarate → 2-Demethylmenaquinone 8 + Succinate  (cytosol)
   Genes: ERR2221106.contigs.RAST.CDS.4272 or (ERR2221106.contigs.RAST.CDS.4273 and unknown genes or (ERR2221106.contigs.RAST.CDS.4271 and ERR2221106.contigs.RAST.CDS.4272)
   MetaNetX MNXR69006

12. succinyl-CoA synthetase (ADP-forming), EC 6.2.1.5
   ATP + CoA + Succinate ⇌ ADP + phosphate + Succinyl-CoA  (cytosol)
   Genes: ERR2221106.contigs.RAST.CDS.3365 and ERR2221106.contigs.RAST.CDS.3366
   MetaNetX MNXR4958

13. succinyl-CoA:enzyme N6-(dihydrolipoyl)lysine S-succinyltransferase, irreversible
   dihydrolipoamide + Succinyl-CoA → S-Succinyldihydrolipoamide + CoA  (cytosol)
   Genes: ERR2221106.contigs.RAST.CDS.1578

14. Fumarase, EC 4.2.1.2
   Fumarate + H2O ⇌ L-malate  (cytosol)
   Genes: ERR2221106.contigs.RAST.CDS.1963
   Rhea 12463; KEGG R01082; MetaNetX MNXR99705

15. Malate Dehydrogenase, EC 1.1.1.299, 1.1.1.37
   L-malate + NAD+ ⇌ H+ + NADH + Oxaloacetate  (cytosol)
   Genes: ERR2221106.contigs.RAST.CDS.4354
   Rhea 21435; KEGG R00342; MetaNetX MNXR101439

16. Oxaloacetate synthase, reversible, EC 2.3.3.1, 2.3.3.3, 4.1.3.7
   Citrate + CoA + H+ ⇌ Acetyl-CoA + H2O + Oxaloacetate  (cytosol)
   Genes: ERR2221106.contigs.RAST.CDS.4356 or ERR2221106.contigs.RAST.CDS.997
   MetaNetX MNXR1298

17. phosphoenolpyruvate carboxykinase, EC 4.1.1.49
   ATP + Oxaloacetate ⇌ ADP + CO2 + Phosphoenolpyruvate  (cytosol)
   Genes: ERR2221106.contigs.RAST.CDS.4495
   MetaNetX MNXR4383

18. malic enzyme (NAD), EC 1.1.1.38
   L-malate + NAD+ → CO2 + NADH + Pyruvate  (cytosol)
   Genes: ERR2221106.contigs.RAST.CDS.4432 or ERR2221106.contigs.RAST.CDS.3008
   MetaNetX MNXR3470

19. Citrate Lyase, EC 4.1.3.6
   Citrate → Acetate + Oxaloacetate  (cytosol)
   Rhea 10763; KEGG R00362; MetaNetX MNXR96731

20. succinate dehyrdogenase, EC 1.3.99.1
   FADH2 + Ubiquinone-8 ⇌ FAD + Ubiquinol-8  (cytosol)
   Genes: (ERR2221106.contigs.RAST.CDS.4272 and ERR2221106.contigs.RAST.CDS.4271) or ERR2221106.contigs.RAST.CDS.4273
   MetaNetX MNXR84240

Genes: ERR2221106.contigs.RAST.CDS.1577, ERR2221106.contigs.RAST.CDS.324, ERR2221106.contigs.RAST.CDS.4272, ERR2221106.contigs.RAST.CDS.4273, ERR2221106.contigs.RAST.CDS.4271, ERR2221106.contigs.RAST.CDS.1963, ERR2221106.contigs.RAST.CDS.2753, ERR2221106.contigs.RAST.CDS.4354, ERR2221106.contigs.RAST.CDS.4432, ERR2221106.contigs.RAST.CDS.3008, ERR2221106.contigs.RAST.CDS.4356, ERR2221106.contigs.RAST.CDS.997, ERR2221106.contigs.RAST.CDS.4495, ERR2221106.contigs.RAST.CDS.3365, ERR2221106.contigs.RAST.CDS.3366, ERR2221106.contigs.RAST.CDS.1578